RNA processing > pre-mRNA splicing > U2-type-intron-specific major spliceosome > U5 small nuclear ribonucleoprotein particle (snRNP) > protein factor (PRPF8/SUS2)
Vaccinium macrocarpon, MapMan bin assignment (PLAZA 5.0)

Identifier: 16.2.1.4.4
Parent bin: RNA processing > pre-mRNA splicing > U2-type-intron-specific major spliceosome > U5 small nuclear ribonucleoprotein particle (snRNP)

Genes assigned to this bin (1):
- vmacro19000
